phaeogem Laminaria digitata MALE: glucose and glucose-1-phosphate degradation
Organism: Laminaria digitata
4 reactions and 52 genes.

1. hexokinase
   D-glucopyranose + ATP => D-glucopyranose 6-phosphate + ADP + H+  (cytosol)
   Genes: (L_digitata_M_contig131474_1_1 and L_digitata_M_contig90783_1_1 and L_digitata_M_contig33496_1_1 and L_digitata_M_contig148396_1_1) or (L_digitata_M_contig23390_1_1) or (L_digitata_M_contig33496_1_1) or (L_digitata_M_contig70517_1_1) or (L_digitata_M_contig24150_1_1) or (L_digitata_M_contig74651_2_1 and L_digitata_M_contig23180_1_1) or (L_digitata_M_contig3802_3_1) or (L_digitata_M_contig74651_2_1) or (L_digitata_M_contig131474_1_1 and L_digitata_M_contig90783_1_1 and L_digitata_M_contig148396_1_1) or (L_digitata_M_contig151560_1_1) or (L_digitata_M_contig131474_1_1) or (L_digitata_M_contig23180_1_1)

2. alpha-D-Glucose 1-phosphate 1,6-phosphomutase
   α-D-glucopyranose 1-phosphate <=> D-glucopyranose 6-phosphate  (cytosol)
   Genes: (L_digitata_M_contig53624_1_1 and L_digitata_M_contig6005_1_1 and L_digitata_M_contig1284_1_3) or (L_digitata_M_contig12182_2_1) or (L_digitata_M_contig64548_1_1) or (L_digitata_M_contig291_2_3) or (L_digitata_M_contig30592_1_1) or (L_digitata_M_contig6005_1_1) or (L_digitata_M_contig66279_1_1 and L_digitata_M_contig64860_1_1 and L_digitata_M_contig12029_2_1 and L_digitata_M_contig35802_1_1 and L_digitata_M_contig64548_1_1 and L_digitata_M_contig71568_1_1) or (L_digitata_M_contig39_3_1) or (L_digitata_M_contig71627_1_2 and L_digitata_M_contig77109_1_1 and L_digitata_M_contig30592_1_1) or (L_digitata_M_contig71627_1_2) or (L_digitata_M_contig64860_1_1) or (L_digitata_M_contig70808_1_1) or (L_digitata_M_contig71568_1_1 and L_digitata_M_contig35802_1_1) or (L_digitata_M_contig71627_1_2 and L_digitata_M_contig77109_1_1) or (L_digitata_M_contig35802_2_1 and L_digitata_M_contig6789_4_3) or (L_digitata_M_contig12029_2_1 and L_digitata_M_contig64860_1_1 and L_digitata_M_contig64548_1_1 and L_digitata_M_contig66279_1_1) or (L_digitata_M_contig135956_1_1 and L_digitata_M_contig121290_1_1 and L_digitata_M_contig82422_2_1) or (L_digitata_M_contig35802_2_1) or (L_digitata_M_contig124856_1_1 and L_digitata_M_contig117196_1_1) or (L_digitata_M_contig146406_1_1) or (L_digitata_M_contig6005_1_1 and L_digitata_M_contig1284_1_3) or (L_digitata_M_contig77109_1_1) or (L_digitata_M_contig12029_2_1 and L_digitata_M_contig64548_1_1) or (L_digitata_M_contig12029_2_1) or (L_digitata_M_contig6789_4_3) or (L_digitata_M_contig66279_1_1) or (L_digitata_M_contig69244_1_1) or (L_digitata_M_contig130811_1_1) or (L_digitata_M_contig35802_1_1) or (L_digitata_M_contig100137_2_1) or (L_digitata_M_contig139067_2_1)

3. D-Glucono-1,5-lactone lactonohydrolase
   D-glucono-1,5-lactone + H2O => H+ + D-gluconate  (cytosol)
   Genes: (L_digitata_M_contig1674_2_1) or (L_digitata_M_contig19812_1_1) or (L_digitata_M_contig19812_1_1 and L_digitata_M_contig155498_1_1) or (L_digitata_M_contig105653_1_1) or (L_digitata_M_contig123562_1_1) or (L_digitata_M_contig155498_1_1) or (L_digitata_M_contig88380_1_1) or (L_digitata_M_contig120977_1_1) or (L_digitata_M_contig105970_1_1) or (L_digitata_M_contig99135_1_1) or (L_digitata_M_contig144701_2_1)

4. D-glucose:ubiquinone oxidoreductase
   a ubiquinone [cytosol] + D-glucopyranose [extracellular] => a ubiquinol [cytosol] + D-glucono-1,5-lactone [extracellular]
   Genes: (L_digitata_M_contig95442_1_1) or (L_digitata_M_contig33710_1_1) or (L_digitata_M_contig137355_1_1)

Genes: L_digitata_M_contig131474_1_1, L_digitata_M_contig90783_1_1, L_digitata_M_contig33496_1_1, L_digitata_M_contig148396_1_1, L_digitata_M_contig23390_1_1, L_digitata_M_contig70517_1_1, L_digitata_M_contig24150_1_1, L_digitata_M_contig74651_2_1, L_digitata_M_contig23180_1_1, L_digitata_M_contig3802_3_1, L_digitata_M_contig151560_1_1, L_digitata_M_contig1674_2_1, L_digitata_M_contig19812_1_1, L_digitata_M_contig155498_1_1, L_digitata_M_contig105653_1_1, L_digitata_M_contig123562_1_1, L_digitata_M_contig88380_1_1, L_digitata_M_contig120977_1_1, L_digitata_M_contig105970_1_1, L_digitata_M_contig99135_1_1, L_digitata_M_contig144701_2_1, L_digitata_M_contig53624_1_1, L_digitata_M_contig6005_1_1, L_digitata_M_contig1284_1_3, L_digitata_M_contig12182_2_1, L_digitata_M_contig64548_1_1, L_digitata_M_contig291_2_3, L_digitata_M_contig30592_1_1, L_digitata_M_contig66279_1_1, L_digitata_M_contig64860_1_1, L_digitata_M_contig12029_2_1, L_digitata_M_contig35802_1_1, L_digitata_M_contig71568_1_1, L_digitata_M_contig39_3_1, L_digitata_M_contig71627_1_2, L_digitata_M_contig77109_1_1, L_digitata_M_contig70808_1_1, L_digitata_M_contig35802_2_1, L_digitata_M_contig6789_4_3, L_digitata_M_contig135956_1_1, L_digitata_M_contig121290_1_1, L_digitata_M_contig82422_2_1, L_digitata_M_contig124856_1_1, L_digitata_M_contig117196_1_1, L_digitata_M_contig146406_1_1, L_digitata_M_contig69244_1_1, L_digitata_M_contig130811_1_1, L_digitata_M_contig100137_2_1, L_digitata_M_contig139067_2_1, L_digitata_M_contig95442_1_1, L_digitata_M_contig33710_1_1, L_digitata_M_contig137355_1_1